Organism: Saccharum spontaneum
Source: MapMan bin assignment (PLAZA 5.0)

PAF1C initiation and complex (20):
Sspon.01G0024810-1A, Sspon.01G0024810-1P, Sspon.01G0024810-2B, Sspon.01G0024810-3D, Sspon.02G0025830-1A, Sspon.02G0025830-2B, Sspon.02G0025830-3C, Sspon.02G0025830-4D, Sspon.02G0028660-1A, Sspon.02G0028660-2B, Sspon.02G0028660-3C, Sspon.02G0028660-4D, Sspon.05G0023810-1B, Sspon.06G0010180-1A, Sspon.06G0010180-1P, Sspon.06G0010180-1T, Sspon.06G0010180-2B, Sspon.06G0010180-2P, Sspon.06G0010180-4D, Sspon.06G0018220-1A

ELONGATOR complex (16):
Sspon.01G0005610-1A, Sspon.01G0007490-1A, Sspon.01G0007490-2B, Sspon.02G0025870-2C, Sspon.05G0025680-1B, Sspon.05G0025680-1P, Sspon.05G0025680-2C, Sspon.05G0032410-1C, Sspon.05G0032410-2D, Sspon.06G0019320-2C, Sspon.06G0019320-3D, Sspon.08G0005230-1A, Sspon.08G0005230-2B, Sspon.08G0005230-3C, Sspon.08G0005230-4D, Sspon.08G0028600-1D

SPT4-SPT5 complex (10):
Sspon.04G0002500-3D, Sspon.08G0012030-1A, Sspon.04G0002500-1P, Sspon.04G0002500-1A, Sspon.04G0002500-2C, Sspon.02G0003270-3D, Sspon.04G0002500-2P, Sspon.08G0012030-2B, Sspon.02G0003270-1A, Sspon.02G0003270-2C

SPT6-IWS1 complex (12):
Sspon.07G0005070-1A, Sspon.07G0005070-4D, Sspon.03G0020370-1P, Sspon.07G0030480-1C, Sspon.07G0005070-2B, Sspon.03G0020370-1A, Sspon.07G0005070-3C, Sspon.08G0018200-1B, Sspon.03G0020370-2C, Sspon.08G0003230-3C, Sspon.08G0003230-1A, Sspon.08G0003230-2B

Regulatory protein (3):
Sspon.03G0039140-1C, Sspon.08G0006990-1A, Sspon.08G0006990-3C

MapMan bin: RNA biosynthesis > RNA polymerase II-dependent transcription > transcription elongation
Identifier: 15.3.5
Parent bin: RNA biosynthesis > RNA polymerase II-dependent transcription
Child terms with annotated genes: RNA biosynthesis > RNA polymerase II-dependent transcription > transcription elongation > PAF1C transcription initiation and elongation complex (20); RNA biosynthesis > RNA polymerase II-dependent transcription > transcription elongation > ELONGATOR transcription elongation complex (16); RNA biosynthesis > RNA polymerase II-dependent transcription > transcription elongation > SPT4-SPT5 transcription elongation complex (10); RNA biosynthesis > RNA polymerase II-dependent transcription > transcription elongation > SPT6-IWS1 transcription elongation complex (12); RNA biosynthesis > RNA polymerase II-dependent transcription > transcription elongation > regulatory protein (MINIYO) (3)
